Fatty acid beta-oxidation in Streptomyces scabichelini

Class: Lipid metabolism. Proteins placed by automatic annotation (unreviewed entries).

Member: 3-hydroxyacyl-CoA dehydrogenase (EC 1.1.1.35). Genes: G5C60_35200 (A0A6G4VG20), G5C60_41790 (A0A6G4VJK2)
  a (3S)-3-hydroxyacyl-CoA + NAD(+) = a 3-oxoacyl-CoA + NADH + H(+) [RHEA:22432]
